Organism: Mucinivorans hirudinis. Proteins placed by automatic annotation (unreviewed entries).

Sub-pathway: chorismate from D-erythrose 4-phosphate and phosphoenolpyruvate
Step 3 of 7: 3-dehydroquinate dehydratase (EC 4.2.1.10). Genes: aroQ (BN938_0964, A0A060RB88)
  3-dehydroquinate = 3-dehydroshikimate + H2O [RHEA:21096]
Step 5 of 7: shikimate kinase (EC 2.7.1.71). Genes: aroK (BN938_1917, A0A060R8V6)
  shikimate + ATP = 3-phosphoshikimate + ADP + H(+) [RHEA:13121]
Step 6 of 7: 3-phosphoshikimate 1-carboxyvinyltransferase (EC 2.5.1.19). Genes: aroA (BN938_2049, A0A060R990)
  3-phosphoshikimate + phosphoenolpyruvate = 5-O-(1-carboxyvinyl)-3-phosphoshikimate + phosphate [RHEA:21256]
Step 7 of 7: chorismate synthase (EC 4.2.3.5). Genes: aroC (BN938_1435, A0A060R842)
  5-O-(1-carboxyvinyl)-3-phosphoshikimate = chorismate + phosphate [RHEA:21020]

Pathway: chorismate biosynthesis (metabolic intermediate biosynthesis) in Mucinivorans hirudinis.
